Pathway: Pentose and glucuronate interconversions - Clostridium sp. AWRP
KEGG pathway clos00040
Organism: Clostridium sp. AWRP (Prokaryotes > Bacteria > Clostridia > Clostridium)
Projected from a reference pathway through KEGG orthologs, so not all of it need apply to this organism.
Class: Metabolism > Carbohydrate metabolism

[Reactions]
D-Xylulose <=> D-Xylulose 5-phosphate. ATP + D-Xylulose <=> ADP + D-Xylulose 5-phosphate (R01639, EC 2.7.1.17). Catalysed by xylulokinase: DMR38_05820, DMR38_07600, xylB (DMR38_09115).
D-Glucose 1-phosphate => UDP-glucose. UTP + D-Glucose 1-phosphate <=> Diphosphate + UDP-glucose (R00289, EC 2.7.7.9). Catalysed by UTP--glucose-1-phosphate uridylyltransferase: galU (DMR38_17135).
D-Fructuronate <=> D-Mannonate. D-Mannonate + NAD+ <=> D-Fructuronate + NADH + H+ (R02454, EC 1.1.1.57). Catalysed by fructuronate reductase: DMR38_15020.
D-Mannonate <=> 2-Dehydro-3-deoxy-D-gluconate. D-Mannonate <=> 2-Dehydro-3-deoxy-D-gluconate + H2O (R05606, EC 4.2.1.8). Catalysed by mannonate dehydratase: uxuA (DMR38_15015).
L-Xylulose <=> L-Xylulose 1-phosphate. ATP + L-Xylulose <=> ADP + L-Xylulose 1-phosphate (R01902, EC 2.7.1.5). Catalysed by rhamnulokinase: rhaB (DMR38_21395).
L-Xylulose 1-phosphate <=> Glycerone phosphate + Glycolaldehyde (R01785, EC 4.1.2.19). Catalysed by rhamnulose-1-phosphate aldolase: rhaD (DMR38_21385).
D-Xylonate <=> 2-Dehydro-3-deoxy-D-xylonate. D-Xylonate <=> 2-Dehydro-3-deoxy-D-xylonate + H2O (R02429, EC 4.2.1.82). Catalysed by xylonate dehydratase: DMR38_00195.
2-Dehydro-3-deoxy-D-xylonate <=> Pyruvate. 2-Dehydro-3-deoxy-D-xylonate <=> Pyruvate + Glycolaldehyde (R01782, EC 4.1.2.28). Catalysed by 2-dehydro-3-deoxy-D-pentonate aldolase: DMR38_00190, DMR38_14115, DMR38_14350.
D-Xylose <=> D-Xylulose (R01432, EC 5.3.1.5). Catalysed by xylose isomerase: xylA (DMR38_09110).
2-Dehydro-3-deoxy-D-gluconate <=> (4S)-4,6-Dihydroxy-2,5-dioxohexanoate. 2-Dehydro-3-deoxy-D-gluconate + NAD+ <=> (4S)-4,6-Dihydroxy-2,5-dioxohexanoate + NADH + H+ (R01542, EC 1.1.1.127). Catalysed by 2-dehydro-3-deoxy-D-gluconate 5-dehydrogenase: DMR38_13370.
D-Ribulose 5-phosphate <=> D-Xylulose 5-phosphate (R01529, EC 5.1.3.1). Catalysed by ribulose-phosphate 3-epimerase: DMR38_06390.
D-Ribulose 1-phosphate <=> Glycerone phosphate + Glycolaldehyde (R12696, EC 4.1.2.17). Catalysed by L-fuculose-phosphate aldolase: DMR38_07840.
L-Arabinose <=> L-Ribulose (R01761, EC 5.3.1.4). Catalysed by L-arabinose isomerase: araA (DMR38_00520).
L-Ribulose 5-phosphate <=> D-Xylulose 5-phosphate (R05850, EC 5.1.3.4). Catalysed by L-ribulose-5-phosphate 4-epimerase: araD (DMR38_00525).
